Pathway: Oxidative phosphorylation - Thiomicrolovo immobilis
KEGG pathway timm00190
Organism: Thiomicrolovo immobilis (Prokaryotes > Bacteria > Campylobacterota > Thiomicrolovo)
Projected from a reference pathway through KEGG orthologs, so not all of it need apply to this organism.
Only part of this genome's gene assignments is listed here.
Class: Metabolism > Energy metabolism

Reactions:
* Succinate + Quinone => Fumarate + Hydroquinone. Quinone + Succinate <=> Hydroquinone + Fumarate (R02164, EC 1.3.5.1). Catalysed by succinate dehydrogenase flavoprotein subunit: sdhA (WCX72_06025); succinate dehydrogenase iron-sulfur subunit: sdhB (WCX72_06020).
* Ubiquinone + NADH + H+ => Ubiquinol + NAD+. Ubiquinone + NADH + H+ + 4 H+ <=> Ubiquinol + NAD+ + 4 H+ (R11945, EC 7.1.1.2). Catalysed by NADH-quinone oxidoreductase subunit D: nuoD (WCX72_11440); NADH-quinone oxidoreductase subunit H: nuoH (WCX72_11415); NADH-quinone oxidoreductase subunit K: nuoK (WCX72_11400); NADH-quinone oxidoreductase subunit L: nuoL (WCX72_11395); NADH-quinone oxidoreductase subunit M: WCX72_11390; NADH-quinone oxidoreductase subunit N: nuoN (WCX72_11385).

Other genes on the map:
* ccoN (WCX72_00910): cytochrome c oxidase cbb3-type subunit I [K00404; EC 7.1.1.9]
* ccoO (WCX72_00915): cytochrome c oxidase cbb3-type subunit II [K00405]
* petA (WCX72_01840): ubiquinol-cytochrome c reductase iron-sulfur subunit [K00411; EC 7.1.1.8]
* cydB (WCX72_01530): cytochrome bd ubiquinol oxidase subunit II [K00426; EC 7.1.1.7]
* ppa (WCX72_03495): inorganic pyrophosphatase [K01507; EC 3.6.1.1]
* WCX72_04325: F0F1 ATP synthase subunit A [K02108]
* atpA (WCX72_03855): F-type H+/Na+-transporting ATPase subunit alpha [K02111; EC 7.1.2.2, 7.2.2.1]
* atpD (WCX72_03865): F-type H+/Na+-transporting ATPase subunit beta [K02112; EC 7.1.2.2, 7.2.2.1]
* atpC (WCX72_03870): F-type H+-transporting ATPase subunit epsilon [K02114]
* atpG (WCX72_03860): F-type H+-transporting ATPase subunit gamma [K02115]
* coxB (WCX72_01680): cytochrome c oxidase subunit II [K02275; EC 7.1.1.9]
* ppk2 (WCX72_05790): polyphosphate kinase [K22468; EC 2.7.4.34]
* ppk2 (WCX72_07060): polyphosphate kinase [K22468; EC 2.7.4.34]

Modules complete in this genome:
* Cytochrome c oxidase, cbb3-type (M00156)
* Cytochrome bc1 complex respiratory unit (M00151)
* Cytochrome c oxidase, prokaryotes (M00155)
* F-type ATPase, prokaryotes and chloroplasts (M00157)
